Fatty acid biosynthesis - Riemerella anatipestifer ATCC 11845 = DSM 15868
KEGG pathway ran00061
Organism: Riemerella anatipestifer ATCC 11845 = DSM 15868 (Prokaryotes > Bacteria > Bacteroidota > Riemerella)
Projected from a reference pathway through KEGG orthologs, so not all of it need apply to this organism.
Class: Metabolism > Lipid metabolism

[Fatty acid biosynthesis, elongation (module M00083, complete in this genome)]
(1) Acetyl-[acyl-carrier protein] + Malonyl-[acyl-carrier protein] => Acetoacetyl-[acp]. Acetyl-[acyl-carrier protein] + Malonyl-[acyl-carrier protein] <=> Acetoacetyl-[acp] + CO2 + Acyl-carrier protein (R04355, EC 2.3.1.179). Catalysed by 3-oxoacyl-[acyl-carrier-protein] synthase II: Riean_0981.
(2) Acetoacetyl-[acp] <=> (3R)-3-Hydroxybutanoyl-[acyl-carrier protein]. (3R)-3-Hydroxybutanoyl-[acyl-carrier protein] + NADP+ <=> Acetoacetyl-[acp] + NADPH + H+ (R04533, EC 1.1.1.100). Catalysed by 3-oxoacyl-[acyl-carrier protein] reductase: Riean_1164.
(3) (3R)-3-Hydroxybutanoyl-[acyl-carrier protein] <=> But-2-enoyl-[acyl-carrier protein]. (3R)-3-Hydroxybutanoyl-[acyl-carrier protein] <=> But-2-enoyl-[acyl-carrier protein] + H2O (R04428, EC 4.2.1.59). Catalysed by UDP-3-O-[3-hydroxymyristoyl] N-acetylglucosamine deacetylase / 3-hydroxyacyl-[acyl-carrier-protein] dehydratase: Riean_0614.
(4) But-2-enoyl-[acyl-carrier protein] <=> Butyryl-[acp]. Butyryl-[acp] + NAD+ <=> But-2-enoyl-[acyl-carrier protein] + NADH + H+ (R04429, EC 1.3.1.9). Catalysed by enoyl-[acyl-carrier protein] reductase I: Riean_0061; enoyl-[acyl-carrier protein] reductase II: Riean_0796. Alternatively: Butyryl-[acp] + NADP+ <=> But-2-enoyl-[acyl-carrier protein] + NADPH + H+ (R04430, EC 1.3.1.10). Catalysed by enoyl-[acyl-carrier protein] reductase I: Riean_0061.
(5) Butyryl-[acp] + Malonyl-[acyl-carrier protein] => 3-Oxohexanoyl-[acp]. Butyryl-[acp] + Malonyl-[acyl-carrier protein] <=> 3-Oxohexanoyl-[acp] + CO2 + Acyl-carrier protein (R04952, EC 2.3.1.179). Catalysed by 3-oxoacyl-[acyl-carrier-protein] synthase II: Riean_0981.
(6) 3-Oxohexanoyl-[acp] <=> (3R)-3-Hydroxyhexanoyl-[acyl-carrier protein]. (3R)-3-Hydroxyhexanoyl-[acyl-carrier protein] + NADP+ <=> 3-Oxohexanoyl-[acp] + NADPH + H+ (R04953, EC 1.1.1.100). Catalysed by 3-oxoacyl-[acyl-carrier protein] reductase: Riean_1164.
(7) (3R)-3-Hydroxyhexanoyl-[acyl-carrier protein] <=> trans-Hex-2-enoyl-[acp]. (3R)-3-Hydroxyhexanoyl-[acyl-carrier protein] <=> trans-Hex-2-enoyl-[acp] + H2O (R04954, EC 4.2.1.59). Catalysed by UDP-3-O-[3-hydroxymyristoyl] N-acetylglucosamine deacetylase / 3-hydroxyacyl-[acyl-carrier-protein] dehydratase: Riean_0614.
(8) trans-Hex-2-enoyl-[acp] <=> Hexanoyl-[acp]. Hexanoyl-[acp] + NAD+ <=> trans-Hex-2-enoyl-[acp] + NADH + H+ (R04955, EC 1.3.1.9). Catalysed by enoyl-[acyl-carrier protein] reductase I: Riean_0061; enoyl-[acyl-carrier protein] reductase II: Riean_0796. Alternatively: Hexanoyl-[acp] + NADP+ <=> trans-Hex-2-enoyl-[acp] + NADPH + H+ (R04956, EC 1.3.1.10). Catalysed by enoyl-[acyl-carrier protein] reductase I: Riean_0061.
(9) Hexanoyl-[acp] + Malonyl-[acyl-carrier protein] => 3-Oxooctanoyl-[acp]. Hexanoyl-[acp] + Malonyl-[acyl-carrier protein] <=> 3-Oxooctanoyl-[acp] + CO2 + Acyl-carrier protein (R04957, EC 2.3.1.179). Catalysed by 3-oxoacyl-[acyl-carrier-protein] synthase II: Riean_0981.
(10) 3-Oxooctanoyl-[acp] <=> (3R)-3-Hydroxyoctanoyl-[acyl-carrier protein]. (3R)-3-Hydroxyoctanoyl-[acyl-carrier protein] + NADP+ <=> 3-Oxooctanoyl-[acp] + NADPH + H+ (R04536, EC 1.1.1.100). Catalysed by 3-oxoacyl-[acyl-carrier protein] reductase: Riean_1164.
(11) (3R)-3-Hydroxyoctanoyl-[acyl-carrier protein] <=> trans-Oct-2-enoyl-[acp]. (3R)-3-Hydroxyoctanoyl-[acyl-carrier protein] <=> trans-Oct-2-enoyl-[acp] + H2O (R04537, EC 4.2.1.59). Catalysed by UDP-3-O-[3-hydroxymyristoyl] N-acetylglucosamine deacetylase / 3-hydroxyacyl-[acyl-carrier-protein] dehydratase: Riean_0614.
(12) trans-Oct-2-enoyl-[acp] <=> Octanoyl-[acp]. Octanoyl-[acp] + NAD+ <=> trans-Oct-2-enoyl-[acp] + NADH + H+ (R04958, EC 1.3.1.9). Catalysed by enoyl-[acyl-carrier protein] reductase I: Riean_0061; enoyl-[acyl-carrier protein] reductase II: Riean_0796. Alternatively: Octanoyl-[acp] + NADP+ <=> trans-Oct-2-enoyl-[acp] + NADPH + H+ (R04959, EC 1.3.1.10). Catalysed by enoyl-[acyl-carrier protein] reductase I: Riean_0061.
(13) Octanoyl-[acp] + Malonyl-[acyl-carrier protein] => 3-Oxodecanoyl-[acp]. Octanoyl-[acp] + Malonyl-[acyl-carrier protein] <=> 3-Oxodecanoyl-[acp] + CO2 + Acyl-carrier protein (R04960, EC 2.3.1.179). Catalysed by 3-oxoacyl-[acyl-carrier-protein] synthase II: Riean_0981.
(14) 3-Oxodecanoyl-[acp] <=> (3R)-3-Hydroxydecanoyl-[acyl-carrier protein]. (3R)-3-Hydroxydecanoyl-[acyl-carrier protein] + NADP+ <=> 3-Oxodecanoyl-[acp] + NADPH (R04534, EC 1.1.1.100). Catalysed by 3-oxoacyl-[acyl-carrier protein] reductase: Riean_1164.
(15) (3R)-3-Hydroxydecanoyl-[acyl-carrier protein] <=> trans-Dec-2-enoyl-[acp]. (3R)-3-Hydroxydecanoyl-[acyl-carrier protein] <=> trans-Dec-2-enoyl-[acp] + H2O (R04535, EC 4.2.1.59). Catalysed by UDP-3-O-[3-hydroxymyristoyl] N-acetylglucosamine deacetylase / 3-hydroxyacyl-[acyl-carrier-protein] dehydratase: Riean_0614.
(16) trans-Dec-2-enoyl-[acp] <=> Decanoyl-[acp]. Decanoyl-[acp] + NAD+ <=> trans-Dec-2-enoyl-[acp] + NADH + H+ (R04961, EC 1.3.1.9). Catalysed by enoyl-[acyl-carrier protein] reductase I: Riean_0061; enoyl-[acyl-carrier protein] reductase II: Riean_0796. Alternatively: Decanoyl-[acp] + NADP+ <=> trans-Dec-2-enoyl-[acp] + NADPH + H+ (R04962, EC 1.3.1.10). Catalysed by enoyl-[acyl-carrier protein] reductase I: Riean_0061.
(17) Decanoyl-[acp] + Malonyl-[acyl-carrier protein] => 3-Oxododecanoyl-[acp]. Decanoyl-[acp] + Malonyl-[acyl-carrier protein] <=> 3-Oxododecanoyl-[acp] + CO2 + Acyl-carrier protein (R04963, EC 2.3.1.179). Catalysed by 3-oxoacyl-[acyl-carrier-protein] synthase II: Riean_0981.
(18) 3-Oxododecanoyl-[acp] <=> (3R)-3-Hydroxydodecanoyl-[acyl-carrier protein]. (3R)-3-Hydroxydodecanoyl-[acyl-carrier protein] + NADP+ <=> 3-Oxododecanoyl-[acp] + NADPH + H+ (R04964, EC 1.1.1.100). Catalysed by 3-oxoacyl-[acyl-carrier protein] reductase: Riean_1164.
(19) (3R)-3-Hydroxydodecanoyl-[acyl-carrier protein] <=> trans-Dodec-2-enoyl-[acp]. (3R)-3-Hydroxydodecanoyl-[acyl-carrier protein] <=> trans-Dodec-2-enoyl-[acp] + H2O (R04965, EC 4.2.1.59). Catalysed by UDP-3-O-[3-hydroxymyristoyl] N-acetylglucosamine deacetylase / 3-hydroxyacyl-[acyl-carrier-protein] dehydratase: Riean_0614.
(20) trans-Dodec-2-enoyl-[acp] <=> Dodecanoyl-[acyl-carrier protein]. Dodecanoyl-[acyl-carrier protein] + NAD+ <=> trans-Dodec-2-enoyl-[acp] + NADH + H+ (R04724, EC 1.3.1.9). Catalysed by enoyl-[acyl-carrier protein] reductase I: Riean_0061; enoyl-[acyl-carrier protein] reductase II: Riean_0796. Alternatively: Dodecanoyl-[acyl-carrier protein] + NADP+ <=> trans-Dodec-2-enoyl-[acp] + NADPH + H+ (R04725, EC 1.3.1.10). Catalysed by enoyl-[acyl-carrier protein] reductase I: Riean_0061.
(21) Dodecanoyl-[acyl-carrier protein] + Malonyl-[acyl-carrier protein] => 3-Oxotetradecanoyl-[acp]. Dodecanoyl-[acyl-carrier protein] + Malonyl-[acyl-carrier protein] <=> 3-Oxotetradecanoyl-[acp] + CO2 + Acyl-carrier protein (R04726, EC 2.3.1.179). Catalysed by 3-oxoacyl-[acyl-carrier-protein] synthase II: Riean_0981.
(22) 3-Oxotetradecanoyl-[acp] <=> (3R)-3-Hydroxytetradecanoyl-[acyl-carrier protein]. (3R)-3-Hydroxytetradecanoyl-[acyl-carrier protein] + NADP+ <=> 3-Oxotetradecanoyl-[acp] + NADPH + H+ (R04566, EC 1.1.1.100). Catalysed by 3-oxoacyl-[acyl-carrier protein] reductase: Riean_1164.
(23) (3R)-3-Hydroxytetradecanoyl-[acyl-carrier protein] <=> trans-Tetradec-2-enoyl-[acp]. (3R)-3-Hydroxytetradecanoyl-[acyl-carrier protein] <=> trans-Tetradec-2-enoyl-[acp] + H2O (R04568, EC 4.2.1.59). Catalysed by UDP-3-O-[3-hydroxymyristoyl] N-acetylglucosamine deacetylase / 3-hydroxyacyl-[acyl-carrier-protein] dehydratase: Riean_0614.
(24) trans-Tetradec-2-enoyl-[acp] <=> Tetradecanoyl-[acp]. Tetradecanoyl-[acp] + NAD+ <=> trans-Tetradec-2-enoyl-[acp] + NADH + H+ (R04966, EC 1.3.1.9). Catalysed by enoyl-[acyl-carrier protein] reductase I: Riean_0061; enoyl-[acyl-carrier protein] reductase II: Riean_0796. Alternatively: Tetradecanoyl-[acp] + NADP+ <=> trans-Tetradec-2-enoyl-[acp] + NADPH + H+ (R04967, EC 1.3.1.10). Catalysed by enoyl-[acyl-carrier protein] reductase I: Riean_0061.
(25) Tetradecanoyl-[acp] + Malonyl-[acyl-carrier protein] => 3-Oxohexadecanoyl-[acp]. Tetradecanoyl-[acp] + Malonyl-[acyl-carrier protein] <=> 3-Oxohexadecanoyl-[acp] + CO2 + Acyl-carrier protein (R04968, EC 2.3.1.179). Catalysed by 3-oxoacyl-[acyl-carrier-protein] synthase II: Riean_0981.
(26) 3-Oxohexadecanoyl-[acp] <=> (3R)-3-Hydroxypalmitoyl-[acyl-carrier protein]. (3R)-3-Hydroxypalmitoyl-[acyl-carrier protein] + NADP+ <=> 3-Oxohexadecanoyl-[acp] + NADPH + H+ (R04543, EC 1.1.1.100). Catalysed by 3-oxoacyl-[acyl-carrier protein] reductase: Riean_1164.
(27) (3R)-3-Hydroxypalmitoyl-[acyl-carrier protein] <=> trans-Hexadec-2-enoyl-[acp]. (3R)-3-Hydroxypalmitoyl-[acyl-carrier protein] <=> trans-Hexadec-2-enoyl-[acp] + H2O (R04544, EC 4.2.1.59). Catalysed by UDP-3-O-[3-hydroxymyristoyl] N-acetylglucosamine deacetylase / 3-hydroxyacyl-[acyl-carrier-protein] dehydratase: Riean_0614.
(28) trans-Hexadec-2-enoyl-[acp] <=> Hexadecanoyl-[acp]. Hexadecanoyl-[acp] + NAD+ <=> trans-Hexadec-2-enoyl-[acp] + NADH + H+ (R04969, EC 1.3.1.9). Catalysed by enoyl-[acyl-carrier protein] reductase I: Riean_0061; enoyl-[acyl-carrier protein] reductase II: Riean_0796. Alternatively: Hexadecanoyl-[acp] + NADP+ <=> trans-Hexadec-2-enoyl-[acp] + NADPH + H+ (R04970, EC 1.3.1.10). Catalysed by enoyl-[acyl-carrier protein] reductase I: Riean_0061.

[Fatty acid biosynthesis, initiation (module M00082, complete in this genome)]
(1) Acetyl-CoA <=> Malonyl-CoA. ATP + Acetyl-CoA + HCO3- <=> ADP + Orthophosphate + Malonyl-CoA (R00742, EC 6.4.1.2). Catalysed by acetyl-CoA carboxylase, biotin carboxylase subunit: Riean_0999; acetyl-CoA carboxylase carboxyl transferase subunit alpha: Riean_0844; acetyl-CoA carboxylase carboxyl transferase subunit beta: Riean_0926; acetyl-CoA carboxylase biotin carboxyl carrier protein: Riean_1000.
(2) Malonyl-CoA => Malonyl-[acyl-carrier protein]. Malonyl-CoA + Acyl-carrier protein <=> CoA + Malonyl-[acyl-carrier protein] (R01626, EC 2.3.1.39). Catalysed by [acyl-carrier-protein] S-malonyltransferase: Riean_1308.
(3) From the substrate of step 1: Acetyl-CoA => Acetyl-[acyl-carrier protein]. Reaction R01624. No gene is listed for this step.
(4) Acetyl-[acyl-carrier protein] + Malonyl-[acyl-carrier protein] => Acetoacetyl-[acp]. Reaction R04355 (Riean_0981), as in step 1 of module M00083.
  Alternative to steps 3-4: Acetyl-CoA + Malonyl-[acyl-carrier protein] => Acetoacetyl-[acp]. Acetyl-CoA + Malonyl-[acyl-carrier protein] <=> Acetoacetyl-[acp] + CoA + CO2 (R10707, EC 2.3.1.180). Catalysed by 3-oxoacyl-[acyl-carrier-protein] synthase III: Riean_0056, Riean_0744.

[Further reactions]
  Hexadecanoic acid => Palmitoyl-CoA. ATP + Hexadecanoic acid + CoA <=> AMP + Palmitoyl-CoA + Diphosphate (R01280, EC 6.2.1.3). Catalysed by long-chain-fatty-acid---CoA ligase: Riean_0398, Riean_0642.
  Acyl-[acyl-carrier protein] + Malonyl-[acyl-carrier protein] => 3-Oxoacyl-[acyl-carrier protein]. Acyl-[acyl-carrier protein] + Malonyl-[acyl-carrier protein] <=> 3-Oxoacyl-[acyl-carrier protein] + CO2 + Acyl-carrier protein (R02768, EC 2.3.1.179). Catalysed by 3-oxoacyl-[acyl-carrier-protein] synthase II: Riean_0981.
  3-Oxoacyl-[acyl-carrier protein] <=> (3R)-3-Hydroxyacyl-[acyl-carrier protein]. (3R)-3-Hydroxyacyl-[acyl-carrier protein] + NADP+ <=> 3-Oxoacyl-[acyl-carrier protein] + NADPH + H+ (R02767, EC 1.1.1.100). Catalysed by 3-oxoacyl-[acyl-carrier protein] reductase: Riean_1164.
  (3R)-3-Hydroxyacyl-[acyl-carrier protein] <=> trans-2,3-Dehydroacyl-[acyl-carrier protein]. (3R)-3-Hydroxyacyl-[acyl-carrier protein] <=> trans-2,3-Dehydroacyl-[acyl-carrier protein] + H2O (R10208, EC 4.2.1.59). Catalysed by UDP-3-O-[3-hydroxymyristoyl] N-acetylglucosamine deacetylase / 3-hydroxyacyl-[acyl-carrier-protein] dehydratase: Riean_0614.
  trans-2,3-Dehydroacyl-[acyl-carrier protein] <=> Acyl-[acyl-carrier protein]. Acyl-[acyl-carrier protein] + NAD+ <=> trans-2,3-Dehydroacyl-[acyl-carrier protein] + NADH + H+ (R01403, EC 1.3.1.9). Catalysed by enoyl-[acyl-carrier protein] reductase I: Riean_0061; enoyl-[acyl-carrier protein] reductase II: Riean_0796.
  trans-2,3-Dehydroacyl-[acyl-carrier protein] <=> Acyl-[acyl-carrier protein]. Acyl-[acyl-carrier protein] + NADP+ <=> trans-2,3-Dehydroacyl-[acyl-carrier protein] + NADPH + H+ (R01404, EC 1.3.1.10). Catalysed by enoyl-[acyl-carrier protein] reductase I: Riean_0061.
  Hexadecanoyl-[acp] + Malonyl-[acyl-carrier protein] => 3-Oxostearoyl-[acp]. Hexadecanoyl-[acp] + Malonyl-[acyl-carrier protein] <=> 3-Oxostearoyl-[acp] + Acyl-carrier protein + CO2 (R07762, EC 2.3.1.179). Catalysed by 3-oxoacyl-[acyl-carrier-protein] synthase II: Riean_0981.
  3-Oxostearoyl-[acp] <=> (3R)-3-Hydroxyoctadecanoyl-[acyl-carrier protein]. 3-Oxostearoyl-[acp] + NADPH + H+ <=> (3R)-3-Hydroxyoctadecanoyl-[acyl-carrier protein] + NADP+ (R07763, EC 1.1.1.100). Catalysed by 3-oxoacyl-[acyl-carrier protein] reductase: Riean_1164.
  (2E)-Octadecenoyl-[acp] <=> Octadecanoyl-[acyl-carrier protein]. (2E)-Octadecenoyl-[acp] + NADH + H+ <=> Octadecanoyl-[acyl-carrier protein] + NAD+ (R07765, EC 1.3.1.9). Catalysed by enoyl-[acyl-carrier protein] reductase I: Riean_0061; enoyl-[acyl-carrier protein] reductase II: Riean_0796.
  Long-chain fatty acid => Long-chain acyl-CoA. ATP + Long-chain fatty acid + CoA <=> AMP + Diphosphate + Long-chain acyl-CoA (R00390, EC 6.2.1.3). Catalysed by long-chain-fatty-acid---CoA ligase: Riean_0398, Riean_0642.

[Other genes on the map]
  Riean_0741: acyl carrier protein [K02078]
  Riean_0982: acyl carrier protein [K02078]

[Modules complete in this genome]
  beta-Oxidation, acyl-CoA synthesis (M00086)
  Fatty acid biosynthesis, initiation (M00082)
  Fatty acid biosynthesis, elongation (M00083)
